A KEGG organism pathway
Organism: Phyllostomus hastatus (greater spear-nosed bat) (Eukaryotes > Animals > Mammals > Chiroptera)
Genes are placed on KEGG's reference pathway by orthology. The organism may not use every step.

## Reaction sequence 1 (genes listed for only part of it)
(1) L-Glutamate => L-Glutamyl-tRNA(Glu). tRNA(Glu) + L-Glutamate + ATP <=> L-Glutamyl-tRNA(Glu) + Diphosphate + AMP (R05578, EC 6.1.1.17). Catalysed by glutamyl-tRNA synthetase: EARS2 (123825402); bifunctional glutamyl/prolyl-tRNA synthetase: EPRS1 (123833348).
(2) L-Glutamyl-tRNA(Glu) => (S)-4-Amino-5-oxopentanoate. Reaction R04109. No gene is listed for this step.
(3) (S)-4-Amino-5-oxopentanoate => 5-Aminolevulinate. Reaction R02272. No gene is listed for this step.
(4) 5-Aminolevulinate => Porphobilinogen. 2 5-Aminolevulinate <=> Porphobilinogen + 2 H2O (R00036, EC 4.2.1.24). Catalysed by porphobilinogen synthase: ALAD (123819769).
(5) Porphobilinogen => Hydroxymethylbilane. 4 Porphobilinogen + H2O <=> Hydroxymethylbilane + 4 Ammonia (R00084, EC 2.5.1.61). Catalysed by hydroxymethylbilane synthase: HMBS (123818822).
(6) Hydroxymethylbilane => Uroporphyrinogen III. Reaction R03165. No gene is listed for this step.
(7) Uroporphyrinogen III => Coproporphyrinogen III. Uroporphyrinogen III <=> Coproporphyrinogen III + 4 CO2 (R03197, EC 4.1.1.37). Catalysed by uroporphyrinogen decarboxylase: UROD (123831901).
(8) Coproporphyrinogen III => Protoporphyrinogen IX. Coproporphyrinogen III + Oxygen <=> Protoporphyrinogen IX + 2 CO2 + 2 H2O (R03220, EC 1.3.3.3). Catalysed by coproporphyrinogen III oxidase: CPOX (123827507).
(9) Protoporphyrinogen IX => Protoporphyrin. Protoporphyrinogen IX + 3 Oxygen <=> Protoporphyrin + 3 Hydrogen peroxide (R03222, EC 1.3.3.4). Catalysed by protoporphyrinogen/coproporphyrinogen III oxidase: PPOX (123818433).
(10) Protoporphyrin => Heme. Protoporphyrin + Fe2+ <=> Heme + 2 H+ (R00310, EC 4.98.1.1). Catalysed by protoporphyrin/coproporphyrin ferrochelatase: FECH (123826155).

## Reaction sequence 2 (genes listed for only part of it)
(1) L-Glutamyl-tRNA(Glu) => (S)-4-Amino-5-oxopentanoate. Reaction R04109. No gene is listed for this step.
(2) (S)-4-Amino-5-oxopentanoate => 5-Aminolevulinate. Reaction R02272. No gene is listed for this step.
(3) 5-Aminolevulinate => Porphobilinogen. Reaction R00036 (ALAD), as in step 4 of reaction sequence 1.
(4) Porphobilinogen => Hydroxymethylbilane. Reaction R00084 (HMBS), as in step 5 of reaction sequence 1.
(5) Hydroxymethylbilane => Uroporphyrinogen III. Reaction R03165. No gene is listed for this step.
(6) Uroporphyrinogen III => Coproporphyrinogen III. Reaction R03197 (UROD), as in step 7 of reaction sequence 1.
(7) Coproporphyrinogen III => Coproporphyrin III. Coproporphyrinogen III + 3 Oxygen <=> Coproporphyrin III + 3 Hydrogen peroxide (R04178, EC 1.3.3.15). Catalysed by protoporphyrinogen/coproporphyrinogen III oxidase: PPOX.
(8) Coproporphyrin III => Fe-coproporphyrin III. Fe-coproporphyrin III + 2 H+ <=> Coproporphyrin III + Fe2+ (R11329, EC 4.99.1.9). Catalysed by protoporphyrin/coproporphyrin ferrochelatase: FECH.
(9) Fe-coproporphyrin III => Heme. Reaction R11522. No gene is listed for this step.

## Further reactions
- Cob(II)yrinate a,c diamide => Adenosyl cobyrinate a,c diamide. 2 ATP + 2 Cob(II)yrinate a,c diamide + [Reduced NADPH---hemoprotein reductase] <=> 2 Triphosphate + 2 Adenosyl cobyrinate a,c diamide + [Oxidized NADPH---hemoprotein reductase] (R12184, EC 2.5.1.17). Catalysed by cob(I)alamin adenosyltransferase: MMAB (123823516).
- Glycine => 5-Aminolevulinate. Succinyl-CoA + Glycine <=> 5-Aminolevulinate + CoA + CO2 (R00830, EC 2.3.1.37). Catalysed by 5-aminolevulinate synthase: ALAS2 (123814842), ALAS1 (123830612).
- Cob(I)yrinate a,c diamide => Adenosyl cobyrinate a,c diamide. Cob(I)yrinate a,c diamide + ATP <=> Adenosyl cobyrinate a,c diamide + Triphosphate (R05220, EC 2.5.1.17). Catalysed by cob(I)alamin adenosyltransferase: MMAB.
- Uroporphyrinogen I => Coproporphyrinogen I. Uroporphyrinogen I <=> Coproporphyrinogen I + 4 CO2 (R04972, EC 4.1.1.37). Catalysed by uroporphyrinogen decarboxylase: UROD.
- Heme <=> Biliverdin + Fe2+. Heme + 3 [Reduced NADPH---hemoprotein reductase] + 3 Oxygen <=> Biliverdin + CO + Fe2+ + 3 [Oxidized NADPH---hemoprotein reductase] + 3 H2O (R00311, EC 1.14.14.18). Catalysed by heme oxygenase 1: HMOX1 (123810731); heme oxygenase 2: HMOX2 (123807158).
- Fe2+ => Fe3+. Oxygen + 4 Fe2+ + 4 H+ <=> 4 Fe3+ + 2 H2O (R00078, EC 1.16.3.1). Catalysed by ferritin heavy chain: 123811093, FTH1 (123829249), 123829893, 123829894, 123829897, 123830056, 123830059, 123830079, 123830124, 123830126, 123832660, 123832663, 123832684, 123832752, 123832755, 123832756, 123832762, 123832774, 123832786, 123832793; ceruloplasmin: CP (123827557); ferritin light chain: 123816403, 123830260; hephaestin: HEPHL1 (123805450), HEPH (123824394); ferritin, mitochondrial: FTMT (123818149); frataxin: FXN (123819872).
- Biliverdin => Bilirubin. Bilirubin + NAD+ <=> Biliverdin + NADH + H+ (R02391, EC 1.3.1.24). Catalysed by biliverdin reductase: BLVRA (123811438); biliverdin reductase / flavin reductase: BLVRB (123823786).
- Bilirubin => Bilirubin beta-diglucuronide. 2 UDP-glucuronate + Bilirubin <=> 2 UDP + Bilirubin beta-diglucuronide (R02389, EC 2.4.1.17). Catalysed by glucuronosyltransferase: 123815720, 123815848, 123815856, 123815858, 123815894, 123823186, 123823188.
- Bilirubin beta-diglucuronide => D-Urobilinogen. Bilirubin beta-diglucuronide + 2 H2O + 3 Reduced acceptor <=> D-Urobilinogen + 2 D-Glucuronate + 3 Acceptor (R04979, EC 3.2.1.31). Catalysed by beta-glucuronidase: GUSB (123806421).
- Biliverdin => Bilirubin. Bilirubin + NADP+ <=> Biliverdin + NADPH + H+ (R02393, EC 1.3.1.24). Catalysed by biliverdin reductase: BLVRA; biliverdin reductase / flavin reductase: BLVRB.
- Heme => Cytochrome c. Cytochrome c <=> Apocytochrome c + Heme (R02480, EC 4.4.1.17). Catalysed by cytochrome c heme-lyase: 123830009.
- Heme => Heme O. Heme + H2O + trans,trans-Farnesyl diphosphate <=> Heme O + Diphosphate (R07411, EC 2.5.1.141). Catalysed by heme o synthase: 123809365.
- Heme O => Heme A. Heme O + H2O + 2 Acceptor <=> Heme A + 2 Reduced acceptor (R07412, EC 1.17.99.9). Catalysed by heme a synthase: COX15 (123828716).
- Cob(I)alamin => Cobamide coenzyme. ATP + Cob(I)alamin <=> Triphosphate + Cobamide coenzyme (R01492, EC 2.5.1.17). Catalysed by cob(I)alamin adenosyltransferase: MMAB.
- Cobinamide => Adenosyl cobinamide. ATP + Cobinamide <=> Triphosphate + Adenosyl cobinamide (R07268, EC 2.5.1.17). Catalysed by cob(I)alamin adenosyltransferase: MMAB.

This pathway is Porphyrin metabolism - Phyllostomus hastatus (greater spear-nosed bat).
KEGG pathway phas00860
Class: Metabolism > Metabolism of cofactors and vitamins
